Pyruvate fermentation to lactate in Allocoleopsis franciscana PCC 7113

Class: Fermentation. Proteins placed by automatic annotation (unreviewed entries).

Sub-pathway: (S)-lactate from pyruvate
Step 1 of 1: L-lactate dehydrogenase (EC 1.1.1.27). Genes: ldh (Mic7113_1479, K9WAE5)
  (S)-lactate + NAD(+) = pyruvate + NADH + H(+) [RHEA:23444]
